L-serine biosynthesis in Natronomonas pharaonis DSM 2160

Class: Amino-acid biosynthesis. Proteins placed by automatic annotation (unreviewed entries).

Sub-pathway: L-serine from 3-phospho-D-glycerate
Step 1 of 3: phosphoglycerate dehydrogenase (EC 1.1.1.95). Genes: serA1 (NP_0272A, Q3IUF3)
  (2R)-3-phosphoglycerate + NAD(+) = 3-phosphooxypyruvate + NADH + H(+) [RHEA:12641]

Not placed at a step:
Other members. Genes: serB (NP_0274A, A0A1U7ETJ5)
